N(7)-methylguanine-tRNA biosynthesis in Mitosporidium daphniae

Class: tRNA modification. Proteins placed by automatic annotation (unreviewed entries).

Member: tRNA (guanine(46)-N(7))-methyltransferase (EC 2.1.1.33). Genes: TRM8 (DI09_29p110, A0A098VRT9)
  guanosine(46) in tRNA + S-adenosyl-L-methionine = N(7)-methylguanosine(46) in tRNA + S-adenosyl-L-homocysteine [RHEA:42708]
